One subsystem of Gut microbiome atlas model msp_1568, a genome-scale metabolic model of unclassified Prevotella (metagenomic species pangenome msp_1568): 5 reactions.
The model file names no subsystems; reactions are grouped by the subsystem or pathway that their identifiers have in BiGG, VMH, KEGG or MetaCyc, so a group may be only a fragment of its pathway.

- NADH + CO2 + 2-Oxobutyrate <=> NAD + D-erythro-3-Methylmalate in the cytosol. rxn00735 (EC 1.1.1.85), no gene assigned.
- NAD + 3-Isopropylmalate <=> NADH + H+ + 2-isopropyl-3-oxosuccinate in the cytosol. 3-Isopropylmalate:NAD+ oxidoreductase (EC 1.1.1.85), no gene assigned.
- NADPH + H+ + 2-Oxo-3-hydroxyisovalerate => NADP + 2,3-Dihydroxy-isovalerate in the cytosol. (R)-2,3-Dihydroxy-3-methylbutanoate:NADP+ oxidoreductase (EC 1.1.1.86), no gene assigned.
- 2-Aceto-2-hydroxybutanoate <=> (R)-3-Hydroxy-3-methyl-2-oxopentanoate in the cytosol. (S)-2-Aceto-2-hydroxybutanoate:NADP+ oxidoreductase (isomerizing) (EC 1.1.1.86, 5.4.99.3), no gene assigned.
- NADPH + H+ + (R)-3-Hydroxy-3-methyl-2-oxopentanoate => NADP + 2,3-Dihydroxy-3-methylvalerate in the cytosol. (R)-2,3-Dihydroxy-3-methylpentanoate:NADP+ oxidoreductase (EC 1.1.1.86), no gene assigned.

Subsystem: Valine, leucine and isoleucine biosynthesis